One subsystem of EMBL GEMs Mycoplasma felis ATCC 23391, a genome-scale metabolic model of Mycoplasma felis ATCC 23391: 37 reactions and 16 genes.
The model file names no subsystems; reactions are grouped by the subsystem or pathway that their identifiers have in BiGG, VMH, KEGG or MetaCyc, so a group may be only a fragment of its pathway.

- N-acetylmuramate 6-phosphate + H2O -> N-Acetyl-D-glucosamine 6-phosphate + D-Lactate in the cytosol. N-acetylmuramate 6-phosphate hydrolase (EC 4.2.1.126), encoded by WP_036430454.1.
- N-Acetyl-D-glucosamine 6-phosphate + H2O -> Acetate + D-Glucosamine 6-phosphate in the cytosol. N-acetylglucosamine-6-phosphate deacetylase (EC 3.5.1.25), encoded by RRG59_RS03835 [WP_036430453_1].
- D-Glucosamine 6-phosphate + H2O -> D-Fructose 6-phosphate + Ammonium in the cytosol. Glucosamine-6-phosphate deaminase (EC 3.5.99.6), encoded by WP_036430452.1.
- D-Fructose 6-phosphate + H2O -> D-Fructose + Phosphate in the cytosol. D-fructose 6-phosphate phosphatase, encoded by WP_036431027.1.
- ATP + D-Fructose -> ADP + D-Fructose 6-phosphate + H+ in the cytosol. Hexokinase (D-fructose:ATP) (EC 2.7.1.4), no gene assigned.
- D-Mannose 6-phosphate <-> D-Fructose 6-phosphate in the cytosol. Mannose-6-phosphate isomerase (EC 5.3.1.8), encoded by WP_036431130.1.
- D-Glucose <-> D-Fructose in the cytosol. Xylose isomerase (EC 5.3.1.5), no gene assigned.
- ATP + D-Fructose 1-phosphate -> ADP + D-Fructose 1,6-bisphosphate + H+ in the cytosol. Fructose-1-phosphate kinase (EC 2.7.1.56), encoded by RRG59_RS03490 [WP_036429941_1].
- Galactitol 1-phosphate + Nicotinamide adenine dinucleotide <-> H+ + Nicotinamide adenine dinucleotide - reduced + D-Tagatose 6-phosphate in the cytosol. Galactitol-1-phosphate dehydrogenase (EC 1.1.1.251, 1.1.1.), no gene assigned.
- ATP + D-Tagatose 6-phosphate -> ADP + H+ + D-Tagatose 1,6-biphosphate in the cytosol. Phosphofructokinase (EC 2.7.1.56), encoded by WP_036430185.1.
- D-Tagatose 1,6-biphosphate <-> Dihydroxyacetone phosphate + Glyceraldehyde 3-phosphate in the cytosol. Tagatose-bisphosphate aldolase (EC 4.1.2.40), no gene assigned.
- Glycerol 3-phosphate + Nicotinamide adenine dinucleotide phosphate <-> Dihydroxyacetone phosphate + H+ + Nicotinamide adenine dinucleotide phosphate - reduced in the cytosol. Glycerol-3-phosphate dehydrogenase (NADP) (EC 1.1.1.94), encoded by WP_051619511.1.
- Hydroxypyruvate <-> 2-Hydroxy-3-oxopropanoate in the cytosol. Hydroxypyruvate isomerase (EC 5.3.1.22), no gene assigned.
- 2-Hydroxy-3-oxopropanoate + H+ + Nicotinamide adenine dinucleotide - reduced <-> (R)-Glycerate + Nicotinamide adenine dinucleotide in the cytosol. Tartronate semialdehyde reductase (EC 1.1.1.60), no gene assigned.
- H+ + Hydroxypyruvate + Nicotinamide adenine dinucleotide - reduced -> (R)-Glycerate + Nicotinamide adenine dinucleotide in the cytosol. Hydroxypyruvate reductase (NADH) (EC 1.1.1.81), encoded by WP_036430315.1.
- H2O + Maltoheptaose -> D-Glucose + Maltohexaose in the cytosol. Maltodextrin glucosidase (maltoheptaose) (EC 3.2.1.20), encoded by WP_036429969.1.
- H2O + Maltohexaose -> D-Glucose + Maltopentaose in the cytosol. Maltodextrin glucosidase (maltohexaose) (EC 3.2.1.20), encoded by WP_036429969.1.
- H2O + Maltopentaose -> D-Glucose + Maltotetraose in the cytosol. Maltodextrin glucosidase (maltopentaose) (EC 3.2.1.74), encoded by WP_036429969.1.
- H2O + Maltotetraose -> D-Glucose + Maltotriose in the cytosol. Maltodextrin glucosidase (maltotetraose), encoded by WP_036429969.1.
- H2O + Maltotriose -> D-Glucose + Maltose in the cytosol. Maltodextrin glucosidase (maltotriose) (EC 3.2.1.20), encoded by WP_036429969.1.
- Trehalose <-> Maltose in the cytosol. Maltose trehalose isomerase (EC 5.4.99.16), encoded by WP_036429992.1.
- Maltoheptaose + Phosphate <-> D-Glucose 1-phosphate + Maltohexaose in the cytosol. Maltodextrin phosphorylase (maltoheptaose) (EC 2.4.1.1), no gene assigned.
- D-Glucose 1-phosphate <-> D-Glucose 6-phosphate in the cytosol. Phosphoglucomutase (EC 5.4.2.5), encoded by WP_036431096.1.
- H2O + Propanal + Ferredoxin (oxidized form 4:2) -> 3 H+ + Propionate (n-C3:0) + Ferredoxin (reduced form 4:2) in the cytosol. Propanal:ferredoxin oxidoreductase, no gene assigned.
- ADP + Propanoyl phosphate <-> ATP + Propionate (n-C3:0) in the cytosol. Propionate kinase (EC 2.7.2.15), encoded by WP_036430304.1.
- Alpha-D-Ribose 1-phosphate <-> Alpha-D-Ribose 5-phosphate in the cytosol. Phosphopentomutase (EC 5.4.2, 5.4.2.2, 5.4.2.7), encoded by WP_036430046.1.
- H2O + Alpha-D-Ribose 5-phosphate -> Phosphate + D-Ribose in the cytosol. Ribose 5-phosphate phosphatase, encoded by WP_036431027.1.
- ATP + D-Ribose -> ADP + H+ + Alpha-D-Ribose 5-phosphate in the cytosol. Ribokinase (EC 2.7.1.15), no gene assigned.
- 2-Deoxy-D-ribose 1-phosphate <-> 2-Deoxy-D-ribose 5-phosphate in the cytosol. Phosphopentomutase 2 (deoxyribose) (EC 5.4.2.7), encoded by WP_036430046.1.
- 2-Deoxy-D-ribose 5-phosphate -> Acetaldehyde + Glyceraldehyde 3-phosphate in the cytosol. Deoxyribose-phosphate aldolase (EC 4.1.2.4), encoded by deoC [WP_036430123_1].
- Phosphate + Propanoyl-CoA -> Coenzyme A + Propanoyl phosphate in the cytosol. Phosphate acetyltransferase (EC 2.3.1.8), no gene assigned.
- H2O + Sucrose -> D-Fructose + D-Glucose in the cytosol. Sucrose hydrolyzing enzyme (EC 3.2.1.48), encoded by WP_036429969.1.
- H2O + Alpha,alpha'-Trehalose 6-phosphate -> D-Glucose 6-phosphate + D-Glucose in the cytosol. Trehalose-6-phosphate hydrolase (EC 3.2.1.93), encoded by WP_036429969.1.
- Glycerol 3-phosphate + H2O -> Glycerol + Phosphate in the cytosol. Glycerol-3-phosphatase (EC 3.1.3.21), encoded by WP_036431027.1.
- ATP + Glycerol -> ADP + Glycerol 3-phosphate + H+ in the cytosol. Glycerol kinase (EC 2.7.1.30), encoded by WP_036430600.1.
- ATP + D-Mannose -> ADP + H+ + D-Mannose 6-phosphate in the cytosol. Hexokinase (D-mannose:ATP) (EC 2.7.1.7), no gene assigned.
- H2O + D-Mannose 6-phosphate -> D-Mannose + Phosphate in the cytosol. Mannose 6-phosphate phosphatase, encoded by WP_036431027.1.

Genes: WP_036430454.1, RRG59_RS03835, deoC, WP_036431027.1, RRG59_RS03490, WP_051619511.1, WP_036430452.1, WP_036430600.1, WP_036430315.1, WP_036431130.1, WP_036429969.1, WP_036429992.1, WP_036430185.1, WP_036431096.1, WP_036430304.1, WP_036430046.1

Subsystem: Alternate Carbon Metabolism